sjapgem S.japonica carotenoid curated: pyruvate decarboxylation to acetyl CoA
Organism: Saccharina japonica
3 reactions and 14 genes.

reaction | equation | compartment | EC | gene rule | PMID
RXN0-1132: pyruvate dehydrogenase (NAD+) | a [pyruvate dehydrogenase E2 protein] N6-dihydrolipoyl-L-lysine + NAD+ → a [pyruvate dehydrogenase E2 protein] N6-lipoyl-L-lysine + NADH + H+ | cytosol | - | (SJ06474) or (SJ13629) or (SJ03718) or (SJ00971) or (SJ10661) or (SJ01042) | -
RXN0-1134: pyruvate:[dihydrolipoyllysine-residue acetyltransferase]-lipoyllysine 2-oxidoreductase | pyruvate + a [pyruvate dehydrogenase E2 protein] N6-lipoyl-L-lysine + H+ → a [pyruvate dehydrogenase E2 protein] N6-S-acetyldihydrolipoyl-L-lysine + CO2 | cytosol | - | (SJ09312) or (SJ19470) or (SJ14925) or (SJ00971) or (SJ01042) | -
RXN0-1133: lipoate acetyltransferase | CoA + a [pyruvate dehydrogenase E2 protein] N6-S-acetyldihydrolipoyl-L-lysine → acetyl-CoA + a [pyruvate dehydrogenase E2 protein] N6-dihydrolipoyl-L-lysine | cytosol | - | (SJ10792) or (SJ10087) or (SJ01042) or (SJ00971) or (SJ13527) or (SJ10725) or (SJ17268) | -

Genes: SJ06474, SJ13629, SJ03718, SJ00971, SJ10661, SJ01042, SJ10792, SJ10087, SJ13527, SJ10725, SJ17268, SJ09312, SJ19470, SJ14925